One subsystem of AGORA2 Lachnospiraceae nov ERR2230113, a genome-scale metabolic model of Lachnospiraceae nov ERR2230113, version 2.01: 141 reactions and 115 genes.
Reactions are grouped by the subsystem they have in other AGORA2 strains.

- ATP + H2O → ADP + H+ + phosphate in the cytoplasm. Demand for ATP, Cytosolic, no gene assigned. MetaNetX MNXR892.
- → DNA replication in the cytoplasm. DNA replication, encoded by unknown gene and (ERR2230113.contigs.RAST.CDS.3709 or ERR2230113.contigs.RAST.CDS.3729) and ERR2230113.contigs.RAST.CDS.1791 and ERR2230113.contigs.RAST.CDS.2706 and (ERR2230113.contigs.RAST.CDS.2710 or ERR2230113.contigs.RAST.CDS.5927 or ERR2230113.contigs.RAST.CDS.3617) and (ERR2230113.contigs.RAST.CDS.385 or ERR2230113.contigs.RAST.CDS.964 or ERR2230113.contigs.RAST.CDS.701) and (ERR2230113.contigs.RAST.CDS.3012 or ERR2230113.contigs.RAST.CDS.3155 or ERR2230113.contigs.RAST.CDS.2916) and unknown gene and ERR2230113.contigs.RAST.CDS.2317 and ERR2230113.contigs.RAST.CDS.3066 and ERR2230113.contigs.RAST.CDS.1681 and ERR2230113.contigs.RAST.CDS.2705 and ERR2230113.contigs.RAST.CDS.2118 and ERR2230113.contigs.RAST.CDS.1407 and unknown gene and (ERR2230113.contigs.RAST.CDS.4618 or ERR2230113.contigs.RAST.CDS.387) and ERR2230113.contigs.RAST.CDS.2316 and unknown gene and ERR2230113.contigs.RAST.CDS.4728 and (ERR2230113.contigs.RAST.CDS.3174 or ERR2230113.contigs.RAST.CDS.4670) and (ERR2230113.contigs.RAST.CDS.5928 or ERR2230113.contigs.RAST.CDS.2709 or ERR2230113.contigs.RAST.CDS.5064) and ERR2230113.contigs.RAST.CDS.3106 and unknown gene.
- → Protein biosynthesis in the cytoplasm. Protein biosynthesis, encoded by ERR2230113.contigs.RAST.CDS.482 and ERR2230113.contigs.RAST.CDS.2811 and ERR2230113.contigs.RAST.CDS.2816 and ERR2230113.contigs.RAST.CDS.116 and ERR2230113.contigs.RAST.CDS.1524 and unknown gene and ERR2230113.contigs.RAST.CDS.3017 and ERR2230113.contigs.RAST.CDS.2804 and ERR2230113.contigs.RAST.CDS.2802 and ERR2230113.contigs.RAST.CDS.3937 and ERR2230113.contigs.RAST.CDS.4003 and ERR2230113.contigs.RAST.CDS.4608 and ERR2230113.contigs.RAST.CDS.2844 and ERR2230113.contigs.RAST.CDS.1520 and ERR2230113.contigs.RAST.CDS.2800 and ERR2230113.contigs.RAST.CDS.2827 and ERR2230113.contigs.RAST.CDS.2808 and ERR2230113.contigs.RAST.CDS.2798 and ERR2230113.contigs.RAST.CDS.2803 and ERR2230113.contigs.RAST.CDS.1272 and ERR2230113.contigs.RAST.CDS.4735 and ERR2230113.contigs.RAST.CDS.1387 and ERR2230113.contigs.RAST.CDS.2799 and ERR2230113.contigs.RAST.CDS.2498 and ERR2230113.contigs.RAST.CDS.2809 and ERR2230113.contigs.RAST.CDS.965 and ERR2230113.contigs.RAST.CDS.3631 and ERR2230113.contigs.RAST.CDS.3900 and ERR2230113.contigs.RAST.CDS.117 and ERR2230113.contigs.RAST.CDS.2797 and ERR2230113.contigs.RAST.CDS.2795 and ERR2230113.contigs.RAST.CDS.3629 and ERR2230113.contigs.RAST.CDS.2825 and ERR2230113.contigs.RAST.CDS.2805 and ERR2230113.contigs.RAST.CDS.484 and ERR2230113.contigs.RAST.CDS.2209 and ERR2230113.contigs.RAST.CDS.4830 and ERR2230113.contigs.RAST.CDS.3745 and ERR2230113.contigs.RAST.CDS.2813 and unknown gene and ERR2230113.contigs.RAST.CDS.1999 and ERR2230113.contigs.RAST.CDS.4941 and ERR2230113.contigs.RAST.CDS.3979 and ERR2230113.contigs.RAST.CDS.2806 and ERR2230113.contigs.RAST.CDS.4607 and ERR2230113.contigs.RAST.CDS.3068 and ERR2230113.contigs.RAST.CDS.5289 and unknown gene and ERR2230113.contigs.RAST.CDS.4562 and ERR2230113.contigs.RAST.CDS.3109 and ERR2230113.contigs.RAST.CDS.3630 and unknown gene and ERR2230113.contigs.RAST.CDS.2812 and ERR2230113.contigs.RAST.CDS.4676 and ERR2230113.contigs.RAST.CDS.2814 and ERR2230113.contigs.RAST.CDS.963 and ERR2230113.contigs.RAST.CDS.3898 and unknown gene and ERR2230113.contigs.RAST.CDS.2807 and ERR2230113.contigs.RAST.CDS.2801 and ERR2230113.contigs.RAST.CDS.2823 and ERR2230113.contigs.RAST.CDS.2815 and (ERR2230113.contigs.RAST.CDS.3628 or ERR2230113.contigs.RAST.CDS.2497) and ERR2230113.contigs.RAST.CDS.4752 and ERR2230113.contigs.RAST.CDS.2824 and ERR2230113.contigs.RAST.CDS.1846 and ERR2230113.contigs.RAST.CDS.2843 and ERR2230113.contigs.RAST.CDS.5290 and ERR2230113.contigs.RAST.CDS.3962 and ERR2230113.contigs.RAST.CDS.481 and ERR2230113.contigs.RAST.CDS.2810 and ERR2230113.contigs.RAST.CDS.681 and ERR2230113.contigs.RAST.CDS.2822 and ERR2230113.contigs.RAST.CDS.3079 and ERR2230113.contigs.RAST.CDS.2701 and ERR2230113.contigs.RAST.CDS.488 and ERR2230113.contigs.RAST.CDS.5880.
- → RNA transcription in the cytoplasm. RNA transcription, encoded by ERR2230113.contigs.RAST.CDS.5253 and unknown gene and ERR2230113.contigs.RAST.CDS.1532 and ERR2230113.contigs.RAST.CDS.1148 and unknown gene and ERR2230113.contigs.RAST.CDS.2826 and (ERR2230113.contigs.RAST.CDS.1325 or ERR2230113.contigs.RAST.CDS.1876 or ERR2230113.contigs.RAST.CDS.1342 or ERR2230113.contigs.RAST.CDS.4619) and ERR2230113.contigs.RAST.CDS.3708 and unknown gene and ERR2230113.contigs.RAST.CDS.2700 and ERR2230113.contigs.RAST.CDS.5254 and ERR2230113.contigs.RAST.CDS.869 and ERR2230113.contigs.RAST.CDS.4005.
Boundary reactions, cytoplasm, leaves the system: 4-Hydroxy-benzyl alcohol; 5-deoxyribose; Hydroquinone.
Boundary reactions, cytoplasm, both ways: 4,5-dihydroxy-2,3-pentanedione; Produced biomass; Peptidoglycan polymer (n-1 subunits).
Boundary reactions, extracellular, both ways: meso-2,6-Diaminoheptanedioate; 2-Dehydro-3-deoxy-D-gluconate; (3,4-dihydroxyphenyl)acetate; 3-Hydroxyphenylacetate; L-cysteate(1-); Acetate; Acetaldehyde; N-acetyl-D-glucosamine; Adenosylcobalamin; L-alanyl-L-aspartate; L-alanyl-L-glutamine; L-alanyl-L-glutamate; L-alanylglycine; L-alanyl-L-histidine; L-alanyl-L-leucine; L-alanyl-L-threonine; Allantoin; L-arabinose; Arabinotriose; Arbutin; L-arginine; Arsenobetaine; (R)-3-hydroxybutyrate; Biotin; butanesulfonate; calcium(2+); Cob(I)alamin; Cob(II)alamin; Cadmium; cellobiose; L-cysteinylglycine; Choline; Citrate; Chloride; Carbon dioxide; Co2+; chromate; cytosine; Cu2+; 2-deoxy-D-ribose; ethanesulfonate; Ethanol; Fe2+; Fe3+; Folate; Formate; D-Fructose; Fumarate; D-Galactose; galactitol; D-Glucosamine; D-glucose; L-glutamine; D-Glutamate; L-glutamate; Glycyl-L-asparagine; Glycyl-L-aspartate; glycine betaine; Glycerol; Glycerol 3-phosphate; Gly-Cys; Glycyl-L-glutamine; Glycyl-L-glutamate; Glycylleucine; Glycyl-L-methionine; Glycylphenylalanine; Glycylproline; Glycyl-L-tyrosine; proton; Water; hexanesulfonate; Hg2+; Hypoxanthine; L-isoleucine; Indole; Isethionic acid; potassium; Lactose; L-leucine; L-lysine; Maltose; Maltohexaose; maltotriose; D-Mannose; Melibiose; D-Methionine; L-methionine; L-methionyl-L-alanine; L-methionine-R-sulfoxide; L-Methionine Sulfoxide; magnesium; Mn2+; D-Mannitol; 3-(n-Morpholino)Propanesulfonic Acid; Menaquinone 7; methanesulfonate; Sodium; Ammonium; NMN; Nitrate; O2; octadecanoate (n-C18:0); Ornithine; Lead; L-phenylalanine; Protoheme; hydrogenphosphate; (R)-Pantothenate; Diphosphate; L-proline; Putrescine; D-ribose; Riboflavin; Salicin; D-glucitol; L-serine; Siroheme; sulfate; Spermidine; Succinate; Sucrose; sulfoacetate; Taurine; Thiamin; Trehalose; L-tyrosine; uracil; L-valine; Xanthine; aldehydo-D-xylose; Zinc.

Genes: ERR2230113.contigs.RAST.CDS.3709, ERR2230113.contigs.RAST.CDS.3729, ERR2230113.contigs.RAST.CDS.1791, ERR2230113.contigs.RAST.CDS.2706, ERR2230113.contigs.RAST.CDS.2710, ERR2230113.contigs.RAST.CDS.5927, ERR2230113.contigs.RAST.CDS.3617, ERR2230113.contigs.RAST.CDS.385, ERR2230113.contigs.RAST.CDS.964, ERR2230113.contigs.RAST.CDS.701, ERR2230113.contigs.RAST.CDS.3012, ERR2230113.contigs.RAST.CDS.3155, ERR2230113.contigs.RAST.CDS.2916, ERR2230113.contigs.RAST.CDS.2317, ERR2230113.contigs.RAST.CDS.3066, ERR2230113.contigs.RAST.CDS.1681, ERR2230113.contigs.RAST.CDS.2705, ERR2230113.contigs.RAST.CDS.2118, ERR2230113.contigs.RAST.CDS.1407, ERR2230113.contigs.RAST.CDS.4618, ERR2230113.contigs.RAST.CDS.387, ERR2230113.contigs.RAST.CDS.2316, ERR2230113.contigs.RAST.CDS.4728, ERR2230113.contigs.RAST.CDS.3174, ERR2230113.contigs.RAST.CDS.4670, ERR2230113.contigs.RAST.CDS.5928, ERR2230113.contigs.RAST.CDS.2709, ERR2230113.contigs.RAST.CDS.5064, ERR2230113.contigs.RAST.CDS.3106, ERR2230113.contigs.RAST.CDS.482, ERR2230113.contigs.RAST.CDS.2811, ERR2230113.contigs.RAST.CDS.2816, ERR2230113.contigs.RAST.CDS.116, ERR2230113.contigs.RAST.CDS.1524, ERR2230113.contigs.RAST.CDS.3017, ERR2230113.contigs.RAST.CDS.2804, ERR2230113.contigs.RAST.CDS.2802, ERR2230113.contigs.RAST.CDS.3937, ERR2230113.contigs.RAST.CDS.4003, ERR2230113.contigs.RAST.CDS.4608, ERR2230113.contigs.RAST.CDS.2844, ERR2230113.contigs.RAST.CDS.1520, ERR2230113.contigs.RAST.CDS.2800, ERR2230113.contigs.RAST.CDS.2827, ERR2230113.contigs.RAST.CDS.2808, ERR2230113.contigs.RAST.CDS.2798, ERR2230113.contigs.RAST.CDS.2803, ERR2230113.contigs.RAST.CDS.1272, ERR2230113.contigs.RAST.CDS.4735, ERR2230113.contigs.RAST.CDS.1387, ERR2230113.contigs.RAST.CDS.2799, ERR2230113.contigs.RAST.CDS.2498, ERR2230113.contigs.RAST.CDS.2809, ERR2230113.contigs.RAST.CDS.965, ERR2230113.contigs.RAST.CDS.3631, ERR2230113.contigs.RAST.CDS.3900, ERR2230113.contigs.RAST.CDS.117, ERR2230113.contigs.RAST.CDS.2797, ERR2230113.contigs.RAST.CDS.2795, ERR2230113.contigs.RAST.CDS.3629, ERR2230113.contigs.RAST.CDS.2825, ERR2230113.contigs.RAST.CDS.2805, ERR2230113.contigs.RAST.CDS.484, ERR2230113.contigs.RAST.CDS.2209, ERR2230113.contigs.RAST.CDS.4830, ERR2230113.contigs.RAST.CDS.3745, ERR2230113.contigs.RAST.CDS.2813, ERR2230113.contigs.RAST.CDS.1999, ERR2230113.contigs.RAST.CDS.4941, ERR2230113.contigs.RAST.CDS.3979, ERR2230113.contigs.RAST.CDS.2806, ERR2230113.contigs.RAST.CDS.4607, ERR2230113.contigs.RAST.CDS.3068, ERR2230113.contigs.RAST.CDS.5289, ERR2230113.contigs.RAST.CDS.4562, ERR2230113.contigs.RAST.CDS.3109, ERR2230113.contigs.RAST.CDS.3630, ERR2230113.contigs.RAST.CDS.2812, ERR2230113.contigs.RAST.CDS.4676, ERR2230113.contigs.RAST.CDS.2814, ERR2230113.contigs.RAST.CDS.963, ERR2230113.contigs.RAST.CDS.3898, ERR2230113.contigs.RAST.CDS.2807, ERR2230113.contigs.RAST.CDS.2801, ERR2230113.contigs.RAST.CDS.2823, ERR2230113.contigs.RAST.CDS.2815, ERR2230113.contigs.RAST.CDS.3628, ERR2230113.contigs.RAST.CDS.2497, ERR2230113.contigs.RAST.CDS.4752, ERR2230113.contigs.RAST.CDS.2824, ERR2230113.contigs.RAST.CDS.1846, ERR2230113.contigs.RAST.CDS.2843, ERR2230113.contigs.RAST.CDS.5290, ERR2230113.contigs.RAST.CDS.3962, ERR2230113.contigs.RAST.CDS.481, ERR2230113.contigs.RAST.CDS.2810, ERR2230113.contigs.RAST.CDS.681, ERR2230113.contigs.RAST.CDS.2822, ERR2230113.contigs.RAST.CDS.3079, ERR2230113.contigs.RAST.CDS.2701, ERR2230113.contigs.RAST.CDS.488, ERR2230113.contigs.RAST.CDS.5880, ERR2230113.contigs.RAST.CDS.5253, ERR2230113.contigs.RAST.CDS.1532, ERR2230113.contigs.RAST.CDS.1148, ERR2230113.contigs.RAST.CDS.2826, ERR2230113.contigs.RAST.CDS.1325, ERR2230113.contigs.RAST.CDS.1876, ERR2230113.contigs.RAST.CDS.1342, ERR2230113.contigs.RAST.CDS.4619, ERR2230113.contigs.RAST.CDS.3708, ERR2230113.contigs.RAST.CDS.2700, ERR2230113.contigs.RAST.CDS.5254, ERR2230113.contigs.RAST.CDS.869, ERR2230113.contigs.RAST.CDS.4005

Subsystem: Exchange/demand reaction